# Glycerolipid metabolism - Vulcanisaeta moutnovskia
KEGG pathway vmo00561
Organism: Vulcanisaeta moutnovskia (Prokaryotes > Archaea > Thermoproteota > Vulcanisaeta)
Projected from a reference pathway through KEGG orthologs, so not all of it need apply to this organism.
Class: Metabolism > Lipid metabolism

Reactions
  UDP-glucose => UDP-6-sulfoquinovose. UDP-glucose + Sulfite <=> UDP-6-sulfoquinovose + H2O (R05775, EC 3.13.1.1). Catalysed by UDP-sulfoquinovose synthase: VMUT_1787.
  Glycerol => sn-Glycerol 3-phosphate. ATP + Glycerol <=> ADP + sn-Glycerol 3-phosphate (R00847, EC 2.7.1.30). Catalysed by glycerol kinase: VMUT_0118, VMUT_1361.
  D-Glyceraldehyde <=> D-Glycerate. D-Glyceraldehyde + NAD+ + H2O <=> D-Glycerate + NADH + H+ (R01752, EC 1.2.1.3). Catalysed by aldehyde dehydrogenase (NAD+): VMUT_1167.
  D-Glycerate => 2-Phospho-D-glycerate. D-Glycerate + ATP <=> 2-Phospho-D-glycerate + ADP (R08572, EC 2.7.1.165). Catalysed by glycerate 2-kinase: VMUT_0246.
